UDP-N-acetyl-alpha-D-glucosamine biosynthesis in Streptomyces calvus

Class: Nucleotide-sugar biosynthesis. Proteins placed by automatic annotation (unreviewed entries).

Sub-pathway: UDP-N-acetyl-alpha-D-glucosamine from N-acetyl-alpha-D-glucosamine 1-phosphate
Step 1 of 1: UDP-N-acetylglucosamine diphosphorylase (EC 2.7.7.23); glucosamine-1-phosphate N-acetyltransferase (EC 2.3.1.157). Genes: glmU (CD934_19730, A0A514JTH3)
  N-acetyl-alpha-D-glucosamine 1-phosphate + UTP + H(+) = UDP-N-acetyl-alpha-D-glucosamine + diphosphate [RHEA:13509]
  alpha-D-glucosamine 1-phosphate + acetyl-CoA = N-acetyl-alpha-D-glucosamine 1-phosphate + CoA + H(+) [RHEA:13725]
